One subsystem of Gut microbiome atlas model msp_1818, a genome-scale metabolic model of unclassified Saccharopolyspora (metagenomic species pangenome msp_1818): 7 reactions.
The model file names no subsystems; reactions are grouped by the subsystem or pathway that their identifiers have in BiGG, VMH, KEGG or MetaCyc, so a group may be only a fragment of its pathway.

1. 2-Hydroxy-6-oxo-octa-2,4-dienoate acylhydrolase, EC 3.7.1.-
   H2O + 2-Hydroxy-6-oxo-octa-2,4-dienoate => H+ + Propionate + Oxopent-4-enoate  (cytosol)

2. rxn03724, EC 1.14.12.12
   Ethylenzene => 2 H+ + Styrene  (cytosol)

3. rxn03740, EC 1.14.12.-
   NADH + O2 + H+ + Ethylenzene => NAD + cis-1,2-Dihydro-3-ethylcatechol  (cytosol)

4. rxn03796, EC 2.3.1.16, 2.3.1.-
   CoA + Benzoyl acetyl-CoA => Acetyl-CoA + Benzoyl-CoA  (cytosol)

5. rxn11656, EC 1.14.12.12
   NADH + O2 + H+ + Ethylenzene => H2O + NAD + (S)-1-Phenylethanol  (cytosol)

6. rxn11657, EC 1.14.12.12
   NADH + O2 + H+ + (S)-1-Phenylethanol => 2 H2O + NAD + Acetophenone  (cytosol)

7. rxn03727, EC 1.14.12.12
   O2 + 2 Acetophenone => 2 2-Hydroxyacetophenone  (cytosol)

Subsystem: Ethylbenzene degradation